# Biosynthesis of siderophore group nonribosomal peptides - Pseudomonas orientalis
KEGG pathway poi01053
Organism: Pseudomonas orientalis (Prokaryotes > Bacteria > other Gammaproteobacteria > Pseudomonas)
Derived from the reference map by orthology, which does not show that the pathway is active here.
Only part of this genome's gene assignments is listed here.
Class: Metabolism > Metabolism of terpenoids and polyketides

Reactions
  Isochorismate => (2S,3S)-2,3-Dihydro-2,3-dihydroxybenzoate. Isochorismate + H2O <=> (2S,3S)-2,3-Dihydro-2,3-dihydroxybenzoate + Pyruvate (R03037, EC 3.3.2.1). Catalysed by bifunctional isochorismate lyase / aryl carrier protein: BOP93_20480.
  2,3-Dihydroxybenzoate => Enterochelin. 6 ATP + 3 2,3-Dihydroxybenzoate + 3 L-Serine <=> Enterochelin + 6 AMP + 6 Diphosphate (R07644, EC 6.3.2.14). Catalysed by bifunctional isochorismate lyase / aryl carrier protein: BOP93_20480.
